A KEGG organism pathway
Organism: Enterobacter soli (Prokaryotes > Bacteria > Enterobacteria > Enterobacter)
Projected from a reference pathway through KEGG orthologs, so not all of it need apply to this organism.

## Reaction sequence 1
1) Hydroxyproline <=> cis-4-Hydroxy-D-proline (R03296, EC 5.1.1.8). Catalysed by 4-hydroxyproline epimerase: Entas_0541.
2) cis-4-Hydroxy-D-proline => 1-Pyrroline-4-hydroxy-2-carboxylate. cis-4-Hydroxy-D-proline + Acceptor <=> 1-Pyrroline-4-hydroxy-2-carboxylate + Reduced acceptor (R11428, EC 1.5.99.-). Catalysed by D-hydroxyproline dehydrogenase subunit beta: Entas_0540; D-hydroxyproline dehydrogenase subunit alpha: Entas_0538; D-hydroxyproline dehydrogenase subunit gamma: Entas_0539.
3) 1-Pyrroline-4-hydroxy-2-carboxylate => 2,5-Dioxopentanoate. 1-Pyrroline-4-hydroxy-2-carboxylate + H2O <=> 2,5-Dioxopentanoate + Ammonia (R02280, EC 3.5.4.22). Catalysed by 1-pyrroline-4-hydroxy-2-carboxylate deaminase: Entas_0543.
4) 2,5-Dioxopentanoate => 2-Oxoglutarate. 2,5-Dioxopentanoate + NADP+ + H2O <=> 2-Oxoglutarate + NADPH + H+ (R00264, EC 1.2.1.26). Catalysed by 2,5-dioxopentanoate dehydrogenase: Entas_0544.

## Further reactions
* L-Arginine <=> D-Arginine (R00567, EC 5.1.1.10). Catalysed by amino-acid racemase: Entas_3536.
* L-Alanine <=> D-Alanine (R00401, EC 5.1.1.1). Catalysed by alanine racemase: Entas_0284, Entas_2500.
* D-Alanine => D-Alanyl-D-alanine. ATP + 2 D-Alanine <=> ADP + Orthophosphate + D-Alanyl-D-alanine (R01150, EC 6.3.2.4). Catalysed by D-alanine-D-alanine ligase: Entas_0692, Entas_0879.
* L-Glutamine <=> D-Glutamine (R00579, EC 5.1.1.10). Catalysed by amino-acid racemase: Entas_3536.
* D-Glutamine => D-Glutamate. D-Glutamine + H2O <=> D-Glutamate + Ammonia (R01579, EC 3.5.1.2). Catalysed by glutaminase: Entas_2154.
* D-Glutamate => UDP-N-acetylmuramoyl-L-alanyl-D-glutamate. ATP + UDP-N-acetylmuramoyl-L-alanine + D-Glutamate <=> ADP + Orthophosphate + UDP-N-acetylmuramoyl-L-alanyl-D-glutamate (R02783, EC 6.3.2.9). Catalysed by UDP-N-acetylmuramoylalanine--D-glutamate ligase: Entas_0688.
* N-Acetyl-D-glutamate <=> N-Acetyl-L-glutamate (R13097, EC 5.1.1.25). Catalysed by L-Ala-D/L-Glu epimerase / N-acetyl-D-glutamate racemase: Entas_2332.
* L-Glutamate <=> D-Glutamate (R00260, EC 5.1.1.3). Catalysed by glutamate racemase: Entas_4306.
* L-Serine <=> D-Serine (R00589, EC 5.1.1.10). Catalysed by amino-acid racemase: Entas_3536.
* D-Serine <=> Pyruvate. D-Serine <=> Pyruvate + Ammonia (R00221, EC 4.3.1.18). Catalysed by D-serine dehydratase: Entas_0020.
* L-Ornithine <=> D-Ornithine (R00672, EC 5.1.1.10). Catalysed by amino-acid racemase: Entas_3536.
* D-Phenylalanine => Phenylpyruvate. D-Phenylalanine + H2O + Quinone <=> Phenylpyruvate + Ammonia + Hydroquinone (R01374, EC 1.4.5.1). Catalysed by D-amino-acid dehydrogenase: Entas_2501.
* L-Cysteine <=> D-Cysteine (R00903, EC 5.1.1.10). Catalysed by amino-acid racemase: Entas_3536.
* D-Cysteine => Pyruvate. D-Cysteine + H2O <=> Hydrogen sulfide + Ammonia + Pyruvate (R01874, EC 4.4.1.15). Catalysed by D-cysteine desulfhydrase: Entas_2636.
* LL-2,6-Diaminoheptanedioate <=> meso-2,6-Diaminoheptanedioate (R02735, EC 5.1.1.7). Catalysed by diaminopimelate epimerase: Entas_4266.
* meso-2,6-Diaminoheptanedioate => L-Lysine. meso-2,6-Diaminoheptanedioate <=> L-Lysine + CO2 (R00451, EC 4.1.1.20). Catalysed by diaminopimelate decarboxylase: Entas_3531.
* L-Lysine <=> D-Lysine (R00460, EC 5.1.1.10). Catalysed by amino-acid racemase: Entas_3536.

The pathway described above: D-Amino acid metabolism - Enterobacter soli
KEGG pathway eas00470
Class: Metabolism > Metabolism of other amino acids

## Modules complete in this genome
* Hydroxyproline degradation, trans-4-hydroxy-L-proline => 2-oxoglutarate (M00948)
